# RNA processing > pre-mRNA splicing > U2-type-intron-specific major spliceosome > U5 small nuclear ribonucleoprotein particle (snRNP) > protein factor (U5-15kDa/YLS8)

Organism: Arabidopsis thaliana
Source: MapMan bin assignment (PLAZA 5.0)

Genes assigned to this bin (1):
- YLS8 (mRNA splicing factor, thioredoxin-like U5 snRNP)

Identifier: 16.2.1.4.1
Parent bin: RNA processing > pre-mRNA splicing > U2-type-intron-specific major spliceosome > U5 small nuclear ribonucleoprotein particle (snRNP)
